FAD biosynthesis in Reichenbachiella agariperforans

Class: Cofactor biosynthesis. Proteins placed by automatic annotation (unreviewed entries).

Sub-pathway: FAD from FMN
Step 1 of 1: FAD synthase (EC 2.7.7.2); riboflavin kinase (EC 2.7.1.26). Genes: SAMN04488028_102108 (A0A1M6N5M1)
  FMN + ATP + H(+) = FAD + diphosphate [RHEA:17237]
  riboflavin + ATP = FMN + ADP + H(+) [RHEA:14357]
